Organism: Gryllotalpicola protaetiae. Proteins placed by automatic annotation (unreviewed entries).

Sub-pathway: 7,8-dihydroneopterin triphosphate from GTP
Step 1 of 1: GTP cyclohydrolase I (EC 3.5.4.16). Genes: folE (D7I44_05975, A0A387BGT0)
  GTP + H2O = 7,8-dihydroneopterin 3'-triphosphate + formate + H(+) [RHEA:17473]

Pathway: 7,8-dihydroneopterin triphosphate biosynthesis (cofactor biosynthesis) in Gryllotalpicola protaetiae.
